Organism: Anoxybacteroides tepidamans. Proteins placed by automatic annotation (unreviewed entries).

Sub-pathway: D-glyceraldehyde 3-phosphate and beta-D-fructose 6-phosphate from D-ribose 5-phosphate and D-xylulose 5-phosphate (non-oxidative stage)
Step 2 of 3: transaldolase (EC 2.2.1.2). Genes: tal (HNQ34_001114, A0A7W8IQJ9)
  D-sedoheptulose 7-phosphate + D-glyceraldehyde 3-phosphate = D-erythrose 4-phosphate + beta-D-fructose 6-phosphate [RHEA:17053]

Sub-pathway: D-ribulose 5-phosphate from D-glucose 6-phosphate (oxidative stage)
Step 1 of 3: glucose-6-phosphate dehydrogenase (NADP(+)) (EC 1.1.1.49); glucose-6-phosphate dehydrogenase [NAD(P)(+)] (EC 1.1.1.363). Genes: zwf (HNQ34_002081, A0A7W8ISF7), zwf (HNQ34_003411, A0A7W8MW50)
  D-glucose 6-phosphate + NADP(+) = 6-phospho-D-glucono-1,5-lactone + NADPH + H(+) [RHEA:15841]
Step 3 of 3: phosphogluconate dehydrogenase (NADP(+)-dependent, decarboxylating) (EC 1.1.1.44). Genes: HNQ34_003301 (A0A7W8IUS7)
  6-phospho-D-gluconate + NADP(+) = D-ribulose 5-phosphate + CO2 + NADPH [RHEA:10116]

Pathway: pentose phosphate pathway (carbohydrate degradation) in Anoxybacteroides tepidamans.
